Organism: Solanum tuberosum
Source: MapMan bin assignment (Mercator4 v7, UniTato)

Genes assigned to this bin (2):
- Soltu.DM.01G024480
- Soltu.DM.01G038590

MapMan bin: 12 > 4 > 4 > 1 > 2
Identifier: 12.4.4.1.2
Parent bin: 12 > 4 > 4 > 1
